L-arginine biosynthesis in Ancylomarina longa

Class: Amino-acid biosynthesis. Proteins placed by automatic annotation (unreviewed entries).

Sub-pathway: N(2)-acetyl-L-ornithine from L-glutamate
Step 2 of 4: acetylglutamate kinase (EC 2.7.2.8). Genes: argB (DLK05_00180, A0A434AYW1)
  N-acetyl-L-glutamate + ATP = N-acetyl-L-glutamyl 5-phosphate + ADP [RHEA:14629]
Step 3 of 4: N-acetyl-gamma-glutamyl-phosphate reductase (EC 1.2.1.38). Genes: argC (DLK05_00190, A0A434AYW2)
  N-acetyl-L-glutamate 5-semialdehyde + phosphate + NADP(+) = N-acetyl-L-glutamyl 5-phosphate + NADPH + H(+) [RHEA:21588]

Sub-pathway: carbamoyl phosphate from bicarbonate
Step 1 of 1: carbamoyl-phosphate synthase (glutamine-hydrolyzing) (EC 6.3.5.5). Genes: carA (DLK05_00165, A0A434AYW4)
  hydrogencarbonate + L-glutamine + 2 ATP + H2O = carbamoyl phosphate + L-glutamate + 2 ADP + phosphate + 2 H(+) [RHEA:18633]
  L-glutamine + H2O = L-glutamate + NH4(+) [RHEA:15889]

Sub-pathway: L-arginine from L-ornithine and carbamoyl phosphate
Step 3 of 3: argininosuccinate lyase (EC 4.3.2.1). Genes: argH (DLK05_00170, A0A434AYV9)
  2-(N(omega)-L-arginino)succinate = fumarate + L-arginine [RHEA:24020]

Not placed at a step:
Other members. Genes: DLK05_00195 (A0A434AZ47)
